Biotin biosynthesis in Staphylococcus argensis

Class: Cofactor biosynthesis. Proteins placed by automatic annotation (unreviewed entries).

Sub-pathway: 7,8-diaminononanoate from 8-amino-7-oxononanoate (SAM route)
Step 1 of 1: adenosylmethionine--8-amino-7-oxononanoate transaminase (EC 2.6.1.62). Genes: bioA (CD039_09755, A0A2K4FAH8)
  (8S)-8-amino-7-oxononanoate + S-adenosyl-L-methionine = S-adenosyl-4-methylsulfanyl-2-oxobutanoate + (7R,8S)-7,8-diammoniononanoate [RHEA:16861]

Sub-pathway: biotin from 7,8-diaminononanoate
Step 1 of 2: dethiobiotin synthase (EC 6.3.3.3). Genes: bioD (CD039_09760, A0A2K4FAP7)
  (7R,8S)-7,8-diammoniononanoate + CO2 + ATP = (4R,5S)-dethiobiotin + ADP + phosphate + 3 H(+) [RHEA:15805]
  (7R,8S)-8-amino-7-(carboxyamino)nonanoate + ATP = (4R,5S)-dethiobiotin + ADP + phosphate + H(+) [RHEA:63684]
Step 2 of 2: biotin synthase (EC 2.8.1.6). Genes: bioB (CD039_07735, A0A2K4FBY3)
  (4R,5S)-dethiobiotin + (sulfur carrier)-SH + 2 reduced [2Fe-2S]-[ferredoxin] + 2 S-adenosyl-L-methionine = (sulfur carrier)-H + biotin + 2 5'-deoxyadenosine + 2 L-methionine + 2 oxidized [2Fe-2S]-[ferredoxin] [RHEA:22060]
